Histidine metabolism in Halomonas korlensis CGMCC 1 6981
Subsystem of EMBL GEMs Halomonas korlensis CGMCC 1 6981, a genome-scale metabolic model of Halomonas korlensis CGMCC 1 6981. It holds 10 reactions and 15 genes.
The model file names no subsystems; reactions are grouped by the subsystem or pathway that their identifiers have in BiGG, VMH, KEGG or MetaCyc, so a group may be only a fragment of its pathway.

1. Phosphoribosylpyrophosphate synthetase, EC 2.7.6.1
   ATP + Alpha-D-Ribose 5-phosphate ⇌ AMP + H+ + 5-Phospho-alpha-D-ribose 1-diphosphate  (cytosol)
   Genes: WP_089793854.1 or WP_089796820.1

2. ATP phosphoribosyltransferase, EC 2.4.2.17
   ATP + 5-Phospho-alpha-D-ribose 1-diphosphate → Diphosphate + 1-(5-Phosphoribosyl)-ATP  (cytosol)
   Genes: WP_089796996.1

3. Phosphoribosyl-ATP pyrophosphatase, EC 3.6.1.31
   H2O + 1-(5-Phosphoribosyl)-ATP → H+ + Diphosphate + 1-(5-Phosphoribosyl)-AMP  (cytosol)
   Genes: WP_089791789.1 or WP_089794554.1

4. Phosphoribosyl-AMP cyclohydrolase, EC 3.5.4.19
   H2O + 1-(5-Phosphoribosyl)-AMP → 1-(5-Phosphoribosyl)-5-[(5-phosphoribosylamino)methylideneamino]imidazole-4-carboxamide  (cytosol)
   Genes: WP_089791789.1

5. 1-(5-phosphoribosyl)-5-[(5-phosphoribosylamino)methylideneamino)imidazole-4-carboxamide isomerase, EC 5.3.1.16
   1-(5-Phosphoribosyl)-5-[(5-phosphoribosylamino)methylideneamino]imidazole-4-carboxamide ⇌ 5-[(5-phospho-1-deoxyribulos-1-ylamino)methylideneamino]-1-(5-phosphoribosyl)imidazole-4-carboxamide  (cytosol)
   Genes: WP_089796375.1

6. Imidazole-glycerol-3-phosphate synthase, EC 4.1.3.-
   L-Glutamine + 5-[(5-phospho-1-deoxyribulos-1-ylamino)methylideneamino]-1-(5-phosphoribosyl)imidazole-4-carboxamide → 5-Amino-1-(5-Phospho-D-ribosyl)imidazole-4-carboxamide + D-erythro-1-(Imidazol-4-yl)glycerol 3-phosphate + L-Glutamate + H+  (cytosol)
   Genes: WP_089796373.1 and WP_089796376.1

7. Imidazoleglycerol-phosphate dehydratase, EC 4.2.1.19
   D-erythro-1-(Imidazol-4-yl)glycerol 3-phosphate → H2O + 3-(Imidazol-4-yl)-2-oxopropyl phosphate  (cytosol)
   Genes: WP_089796377.1

8. Histidinol-phosphate transaminase, EC 2.6.1.9
   L-Glutamate + 3-(Imidazol-4-yl)-2-oxopropyl phosphate → 2-Oxoglutarate + L-Histidinol phosphate  (cytosol)
   Genes: WP_089796357.1 or WP_089796913.1

9. Histidinol-phosphatase, EC 3.1.3.15
   H2O + L-Histidinol phosphate → L-Histidinol + Phosphate  (cytosol)
   Genes: WP_089791896.1 or WP_089793776.1

10. Histidinol dehydrogenase, EC 1.1.1.23
   H2O + L-Histidinol + 2 NAD+ → 3 H+ + L-Histidine + 2 NADH  (cytosol)
   Genes: WP_089796435.1 or WP_089796997.1